# Riboflavin metabolism - Leminorella grimontii
KEGG pathway lgb00740
Organism: Leminorella grimontii (Prokaryotes > Bacteria > Enterobacteria > Leminorella)
Genes are placed on KEGG's reference pathway by orthology. The organism may not use every step.
Only part of this genome's gene assignments is listed here.
Class: Metabolism > Metabolism of cofactors and vitamins

Riboflavin biosynthesis, plants and bacteria, GTP => riboflavin/FMN/FAD (module M00125, complete in this genome):
Step 1: GTP => 2,5-Diamino-6-(5-phospho-D-ribosylamino)pyrimidin-4(3H)-one. GTP + 4 H2O <=> Formate + 2,5-Diamino-6-(5-phospho-D-ribosylamino)pyrimidin-4(3H)-one + 2 Orthophosphate (R00425, EC 3.5.4.25). Catalysed by GTP cyclohydrolase II: ribA (V8L73_10520).
Step 2: 2,5-Diamino-6-(5-phospho-D-ribosylamino)pyrimidin-4(3H)-one => 5-Amino-6-(5'-phosphoribosylamino)uracil. 2,5-Diamino-6-(5-phospho-D-ribosylamino)pyrimidin-4(3H)-one + H2O <=> 5-Amino-6-(5'-phosphoribosylamino)uracil + Ammonia (R03459, EC 3.5.4.26). Catalysed by diaminohydroxyphosphoribosylaminopyrimidine deaminase / 5-amino-6-(5-phosphoribosylamino)uracil reductase: ribD (V8L73_12775).
Step 3: 5-Amino-6-(5'-phosphoribosylamino)uracil => 5-Amino-6-(5'-phospho-D-ribitylamino)uracil. 5-Amino-6-(5'-phospho-D-ribitylamino)uracil + NADP+ <=> 5-Amino-6-(5'-phosphoribosylamino)uracil + NADPH + H+ (R03458, EC 1.1.1.193). Catalysed by diaminohydroxyphosphoribosylaminopyrimidine deaminase / 5-amino-6-(5-phosphoribosylamino)uracil reductase: ribD.
Step 4: 5-Amino-6-(5'-phospho-D-ribitylamino)uracil => 5-Amino-6-(1-D-ribitylamino)uracil. 5-Amino-6-(5'-phospho-D-ribitylamino)uracil + H2O <=> 5-Amino-6-(1-D-ribitylamino)uracil + Orthophosphate (R07280, EC 3.1.3.104). Catalysed by FMN hydrolase / 5-amino-6-(5-phospho-D-ribitylamino)uracil phosphatase: yigB (V8L73_18870).
Step 5: New starting compound: D-Ribulose 5-phosphate => L-3,4-Dihydroxybutan-2-one 4-phosphate. D-Ribulose 5-phosphate <=> L-3,4-Dihydroxybutan-2-one 4-phosphate + Formate (R07281, EC 4.1.99.12). Catalysed by 3,4-dihydroxy 2-butanone 4-phosphate synthase: ribB (V8L73_14565).
Step 6: 5-Amino-6-(1-D-ribitylamino)uracil + L-3,4-Dihydroxybutan-2-one 4-phosphate => 6,7-Dimethyl-8-(D-ribityl)lumazine. 5-Amino-6-(1-D-ribitylamino)uracil + L-3,4-Dihydroxybutan-2-one 4-phosphate <=> 6,7-Dimethyl-8-(D-ribityl)lumazine + 2 H2O + Orthophosphate (R04457, EC 2.5.1.78). Catalysed by 6,7-dimethyl-8-ribityllumazine synthase: ribE (V8L73_12770).
Step 7: 6,7-Dimethyl-8-(D-ribityl)lumazine => Riboflavin. Reaction R00066.
Step 8: Riboflavin => FMN. Reaction R00549.
Step 9: FMN => FAD. Reaction R00161.

Further reactions:
  FMN => Riboflavin. FMN + H2O <=> Riboflavin + Orthophosphate (R00548, EC 3.1.3.102, 3.1.3.2). Catalysed by acid phosphatase (class B): aphA (V8L73_06335); FMN hydrolase / 5-amino-6-(5-phospho-D-ribitylamino)uracil phosphatase: yigB.
  Riboflavin => Reduced riboflavin. Reduced riboflavin + NADP+ <=> Riboflavin + NADPH + H+ (R05707, EC 1.5.1.41). Catalysed by NAD(P)H-flavin reductase: fre (V8L73_01580).
  FMN => Reduced FMN. Reduced FMN + NAD+ <=> FMN + NADH + H+ (R05705, EC 1.5.1.41). Catalysed by NAD(P)H-flavin reductase: fre.
  Riboflavin => Reduced riboflavin. Reduced riboflavin + NAD+ <=> Riboflavin + NADH + H+ (R09750, EC 1.5.1.41). Catalysed by NAD(P)H-flavin reductase: fre.
  Dimethylallyl diphosphate => Dimethylallyl phosphate. Dimethylallyl diphosphate + H2O <=> Dimethylallyl phosphate + Orthophosphate (R12896, EC 3.6.1.-). Catalysed by ADP-ribose diphosphatase: nudF (V8L73_14535).
  Prenol => Dimethylallyl phosphate. Prenol + ATP <=> Dimethylallyl phosphate + ADP (R12897, EC 2.7.1.-). Catalysed by hydroxyethylthiazole kinase: thiM (V8L73_04975).

Modules complete in this genome:
  Riboflavin biosynthesis, plants and bacteria, GTP => riboflavin/FMN/FAD (M00125)
